Organism: Neogobius melanostomus. Proteins placed by automatic annotation (unreviewed entries).

Sub-pathway: 7,8-dihydroneopterin triphosphate from GTP
Step 1 of 1: GTP cyclohydrolase I (EC 3.5.4.16). Genes: ENSNMLG00000013578.1 (A0A8C6TFP9), ENSNMLG00000015709.1 (A0A8C6TPI2), ENSNMLG00000017263.1 (A0A8C6TV19)
  GTP + H2O = 7,8-dihydroneopterin 3'-triphosphate + formate + H(+) [RHEA:17473]

Pathway: 7,8-dihydroneopterin triphosphate biosynthesis (cofactor biosynthesis) in Neogobius melanostomus.
